Pathway: Carbon fixation pathways in prokaryotes - Pedobacter ginsengisoli
KEGG pathway pgs00720
Organism: Pedobacter ginsengisoli (Prokaryotes > Bacteria > Bacteroidota > Pedobacter)
Genes are placed on KEGG's reference pathway by orthology. The organism may not use every step.
Only part of this genome's gene assignments is listed here.
Class: Metabolism > Energy metabolism

Carbon fixation is an important pathway for autotrophs living in various environments. Plants and cyanobacteria fix CO2 as organic compounds using solar energy mainly by the reductive pentose phosphate cycle (also called Calvin cycle, Calvin-Benson cycle, or Calvin-Benson-Bassham cycle). There are, at least, five additional carbon fixation pathways known to exist in autotrophic bacteria and archaea, which differ in reducing compounds, energy source, and oxygen sensitivity of enzymes. (i) The reductive citric acid cycle (Arnon-Buchanan cycle) is found in microaerophiles and anaerobes, such as green sulfur bacteria. In one complete turn of this cycle, four molecules of CO2 are fixed by the enzymes that are sensitive to oxygen, resulting in the production of one molecule of oxaloacetate, which is itself an intermediate of the cycle. (ii) The reductive acetyl-CoA pathway (Wood-Ljungdahl pathway) is found in strictly anaerobic bacteria and archaea (Proteobacteria, Planctomycetes, Spirochaetes, and Euryarchaeota), some of which are methane-forming. A bifunctional enzyme, carbon monoxide dehydrogenase/acetyl-CoA synthase, catalyzes the reactions from CO2 to CO and from CO2 to a methyl group, and then to generate acetyl-CoA. (iii) The 3-hydroxypropionate bicycle is found in some green non-sulphur bacteria of the family Chloroflexaceae. In one complete turn of this bicycle, three molecules of bicarbonate are converted into one molecule of pyruvate. In addition, this bicycle provides the secondary benefit of useful intermediates for biosynthesis: acetyl-CoA, glyoxylate, and succinyl-CoA. (iv) The hydroxypropionate-hydroxybutyrate cycle is found in aerobic Crenarchaeota, Acidianus, Metallosphaera, and Sulfolobales. Some of the intermediates and the carboxylation reactions are the same as in the 3-hydroxypropionate bicycle. One complete turn of this cycle generates two molecules of acetyl-CoA, one of which is reutilized in the the cycle and the other is removed for cell material biosynthesis. (v) The dicarboxylate-hydroxybutyrate cycle was named after its intermediates: succinate (a kind of dicarboxylate) and hydroxybutyrate. This cycle has been found only in Ignicoccus hospitals, a strictly anaerobic hyperthermophilic archaea. Recent genome study suggests that this cycle may exist in Desulfurococcales (to which Ignicoccus belongs) and Thermoproteales (a taxon close to the origin of archaea). The first half of the cycle, from acetyl-CoA to succinate-CoA, corresponds to the reductive citric acid cycle and the latter half of the cycle, from succinate-CoA to two molecules of acetyl-CoA, corresponds to the hydroxypropionate-hydroxybutyrate cycle.

Reductive citrate cycle (Arnon-Buchanan cycle) (module M00173, partly present)
1) Acetyl-CoA => Pyruvate. Reaction R01196 or R10866.
2) Pyruvate => Phosphoenolpyruvate. ATP + Pyruvate + H2O <=> AMP + Phosphoenolpyruvate + Orthophosphate (R00199, EC 2.7.9.2). Catalysed by pyruvate, water dikinase: CPT03_03440.
3) Phosphoenolpyruvate => Oxaloacetate. Orthophosphate + Oxaloacetate <=> H2O + Phosphoenolpyruvate + CO2 (R00345, EC 4.1.1.31). Catalysed by phosphoenolpyruvate carboxylase: CPT03_18455.
4) Oxaloacetate => (S)-Malate. (S)-Malate + NAD+ <=> Oxaloacetate + NADH + H+ (R00342, EC 1.1.1.37). Catalysed by malate dehydrogenase: mdh (CPT03_22280).
5) (S)-Malate <=> Fumarate. (S)-Malate <=> Fumarate + H2O (R01082, EC 4.2.1.2). Catalysed by fumarate hydratase, class II: fumC (CPT03_19580).
6) Fumarate <=> Succinate. Quinone + Succinate <=> Hydroquinone + Fumarate (R02164, EC 1.3.5.1). Catalysed by succinate dehydrogenase flavoprotein subunit: sdhA (CPT03_19835); succinate dehydrogenase iron-sulfur subunit: CPT03_19840.
7) Succinate => Succinyl-CoA. ATP + Succinate + CoA <=> ADP + Orthophosphate + Succinyl-CoA (R00405, EC 6.2.1.5). Catalysed by succinyl-CoA synthetase alpha subunit: CPT03_21595; succinyl-CoA synthetase beta subunit: CPT03_11120.
8) Succinyl-CoA => 2-Oxoglutarate. Reaction R01197.
9) 2-Oxoglutarate => Isocitrate. Isocitrate + NADP+ <=> 2-Oxoglutarate + CO2 + NADPH + H+ (R00267, EC 1.1.1.42). Catalysed by isocitrate dehydrogenase: CPT03_21735.
10) Isocitrate => cis-Aconitate. Isocitrate <=> cis-Aconitate + H2O (R01900, EC 4.2.1.3). Catalysed by aconitate hydratase: CPT03_21500.
11) cis-Aconitate => Citrate. Citrate <=> cis-Aconitate + H2O (R01325, EC 4.2.1.3). Catalysed by aconitate hydratase: CPT03_21500.
12) Citrate => (3S)-Citryl-CoA. Reaction R01322.
13) (3S)-Citryl-CoA => Oxaloacetate + Acetyl-CoA. Reaction R00354.

Further reactions
* Acetyl-CoA => Malonyl-CoA. ATP + Acetyl-CoA + HCO3- <=> ADP + Orthophosphate + Malonyl-CoA (R00742, EC 6.4.1.2). Catalysed by acetyl-CoA carboxylase, biotin carboxylase subunit: accC (CPT03_12775), accC (CPT03_16195); acetyl-CoA carboxylase carboxyl transferase subunit alpha: CPT03_21125; acetyl-CoA carboxylase carboxyl transferase subunit beta: CPT03_01450; acetyl-CoA carboxylase biotin carboxyl carrier protein: accB (CPT03_16190).
* (S)-Methylmalonyl-CoA => (R)-Methylmalonyl-CoA. (R)-Methylmalonyl-CoA <=> (S)-Methylmalonyl-CoA (R02765, EC 5.1.99.1). Catalysed by methylmalonyl-CoA/ethylmalonyl-CoA epimerase: mce (CPT03_02810).
* (R)-Methylmalonyl-CoA <=> Succinyl-CoA (R00833, EC 5.4.99.2). Catalysed by methylmalonyl-CoA mutase, N-terminal domain: CPT03_15075; methylmalonyl-CoA mutase, C-terminal domain: CPT03_18310.
* Acetoacetyl-CoA => Acetyl-CoA. 2 Acetyl-CoA <=> CoA + Acetoacetyl-CoA (R00238, EC 2.3.1.9). Catalysed by acetyl-CoA C-acetyltransferase: CPT03_03140.
* 10-Formyltetrahydrofolate => 5,10-Methenyltetrahydrofolate. 5,10-Methenyltetrahydrofolate + H2O <=> 10-Formyltetrahydrofolate + H+ (R01655, EC 3.5.4.9). Catalysed by methylenetetrahydrofolate dehydrogenase (NADP+) / methenyltetrahydrofolate cyclohydrolase: CPT03_08850.
* 5,10-Methenyltetrahydrofolate => 5,10-Methylenetetrahydrofolate. 5,10-Methylenetetrahydrofolate + NADP+ <=> 5,10-Methenyltetrahydrofolate + NADPH (R01220, EC 1.5.1.5). Catalysed by methylenetetrahydrofolate dehydrogenase (NADP+) / methenyltetrahydrofolate cyclohydrolase: CPT03_08850.
* 5,10-Methylenetetrahydrofolate => 5-Methyltetrahydrofolate. 5-Methyltetrahydrofolate + NAD+ <=> 5,10-Methylenetetrahydrofolate + NADH + H+ (R07168, EC 1.5.1.54). Catalysed by methylenetetrahydrofolate reductase (NADH): metF (CPT03_16095).
* Acetate => Acetyl-CoA. ATP + Acetate + CoA <=> AMP + Diphosphate + Acetyl-CoA (R00235, EC 6.2.1.1). Catalysed by acetyl-CoA synthetase: acs (CPT03_14695).
